One subsystem of EMBL GEMs Vibrio diazotrophicus NBRC 103148, a genome-scale metabolic model of Vibrio diazotrophicus NBRC 103148: 30 reactions and 33 genes.
The model file names no subsystems; reactions are grouped by the subsystem or pathway that their identifiers have in BiGG, VMH, KEGG or MetaCyc, so a group may be only a fragment of its pathway.

reaction | equation | compartment | EC | gene rule | PMID
4-aminobutyrate transaminase | 4-Aminobutanoate + 2-Oxoglutarate -> L-Glutamate + Succinic semialdehyde | cytosol | 2.6.1.19 | gabT [WP_042480189_1] or gabT [WP_042481393_1] | -
N-acetylglutamate synthase | Acetyl-CoA + L-Glutamate -> N-Acetyl-L-glutamate + CoA + H+ | cytosol | 2.3.1.1 | argA [WP_042480258_1] | -
Acetylglutamate kinase | N-Acetyl-L-glutamate + ATP -> N-Acetyl-L-glutamyl 5-phosphate + ADP | cytosol | 2.7.2.8 | argB [WP_042485062_1] | -
N-acetyl-g-glutamyl-phosphate reductase | N-Acetyl-L-glutamate 5-semialdehyde + NADP+ + Phosphate <-> N-Acetyl-L-glutamyl 5-phosphate + H+ + NADPH | cytosol | 1.2.1.38 | argC [WP_042485058_1] | -
Acetylornithine transaminase | N2-Acetyl-L-ornithine + 2-Oxoglutarate <-> N-Acetyl-L-glutamate 5-semialdehyde + L-Glutamate | cytosol | 2.6.1.11 | AAGA51_RS01275 [WP_042485119_1] | -
N-acetylornithine deacetylase | N-Acetyl-L-glutamate 5-semialdehyde + H2O -> Acetate + L-Glutamate 5-semialdehyde | cytosol | - | argE [WP_042485055_1] | -
L-glutamate 5-semialdehyde dehydratase (spontaneous) | L-Glutamate 5-semialdehyde -> 1-Pyrroline-5-carboxylate + H+ + H2O | cytosol | - | none (spontaneous) | -
1-pyrroline-5-carboxylate dehydrogenase | 1-Pyrroline-5-carboxylate + 2 H2O + NAD+ -> L-Glutamate + H+ + NADH | cytosol | 1.5.1.12 | putA [WP_042479517_1] | -
Glutamate 5-kinase | ATP + L-Glutamate -> ADP + L-Glutamate 5-phosphate | cytosol | 2.7.2.11 | proB [WP_042480756_1] | -
Glutamate-5-semialdehyde dehydrogenase | L-Glutamate 5-phosphate + H+ + NADPH -> L-Glutamate 5-semialdehyde + NADP+ + Phosphate | cytosol | 1.2.1.41 | AAGA51_RS11955 [WP_042480168_1] | -
Pyrroline-5-carboxylate reductase | 1-Pyrroline-5-carboxylate + 2 H+ + NADPH -> NADP+ + L-Proline | cytosol | 1.5.1.2 | proC [WP_042489198_1] | -
Proline dehydrogenase | FAD + L-Proline -> 1-Pyrroline-5-carboxylate + FADH2 + H+ | cytosol | 1.5.99.8 | putA [WP_042479517_1] | -
Succinate-semialdehyde dehydrogenase (NAD) | H2O + NAD+ + Succinic semialdehyde -> 2 H+ + NADH + Succinate | cytosol | 1.2.1.24 | AAGA51_RS12000 [WP_042480187_1] | -
Succinate-semialdehyde dehydrogenase (NADP) | H2O + NADP+ + Succinic semialdehyde -> 2 H+ + NADPH + Succinate | cytosol | 1.2.1.79 | AAGA51_RS12000 [WP_042480187_1] or AAGA51_RS16010 [WP_042481395_1] | -
Acetylornithine deacetylase | N2-Acetyl-L-ornithine + H2O -> Acetate + Ornithine | cytosol | 3.5.1.16 | argE [WP_042485055_1] | -
Ornithine carbamoyltransferase | Carbamoyl phosphate + Ornithine <-> L-Citrulline + H+ + Phosphate | cytosol | 2.1.3.3 | AAGA51_RS00910 [WP_042484912_1] or argF [WP_042485381_1] | -
Argininosuccinate synthase | L-Aspartate + ATP + L-Citrulline -> AMP + N(omega)-(L-Arginino)succinate + H+ + Diphosphate | cytosol | 6.3.4.5 | AAGA51_RS01180 [WP_042485065_1] or argH [WP_042485068_1] | -
Argininosuccinate lyase | N(omega)-(L-Arginino)succinate <-> L-Arginine + Fumarate | cytosol | 4.3.2.1 | argH [WP_042485068_1] | -
Arginine decarboxylase | L-Arginine + H+ -> Agmatine + CO2 | cytosol | 4.1.1.19 | speA [WP_042480944_1] | -
Agmatinase | Agmatine + H2O -> Putrescine + Urea | cytosol | 3.5.3.11 | speB [WP_042480940_1] | -
Arginine succinyltransferase | L-Arginine + Succinyl-CoA -> CoA + H+ + N2-Succinyl-L-arginine | cytosol | 2.3.1.109 | astA [WP_042481302_1] or astA [WP_042485122_1] or (AAGA51_RS16195 [WP_042481299_1] and astA [WP_042485122_1]) | -
Succinylarginine dihydrolase | 2 H+ + 2 H2O + N2-Succinyl-L-arginine -> CO2 + 2 Ammonium + N2-Succinyl-L-ornithine | cytosol | 3.5.3.23 | astB [WP_042481305_1] | -
Succinylornithine transaminase | 2-Oxoglutarate + N2-Succinyl-L-ornithine -> L-Glutamate + N2-Succinyl-L-glutamate 5-semialdehyde | cytosol | 2.6.1.81 | astB [WP_042481305_1] or AAGA51_RS01275 [WP_042485119_1] | -
Succinylglutamic semialdehyde dehydrogenase | H2O + NAD+ + N2-Succinyl-L-glutamate 5-semialdehyde -> 2 H+ + NADH + N2-Succinyl-L-glutamate | cytosol | 1.2.1.71 | astD [WP_042485125_1] | -
Succinylglutamate desuccinylase | H2O + N2-Succinyl-L-glutamate -> L-Glutamate + Succinate | cytosol | 3.5.1.96 | astE [WP_042481306_1] or AAGA51_RS06115 [WP_042488482_1] | -
Ornithine cyclodeaminase | Ornithine -> Ammonium + L-Proline | cytosol | 4.3.1.12 | AAGA51_RS18445 [WP_042483184_1] or AAGA51_RS19155 [WP_042489966_1] | -
Ornithine Decarboxylase | H+ + Ornithine -> CO2 + Putrescine | cytosol | 4.1.1.17 | AAGA51_RS17910 [WP_042486982_1] | -
Aminopeptidase (pro-gly) | H2O + L-Prolinylglycine -> Glycine + L-Proline | cytosol | - | AAGA51_RS12015 [WP_042480194_1] or pepN [WP_042482454_1] or pepA [WP_042485404_1] or pepB [WP_042489667_1] | -
Arginine decarboxylase | L-Arginine + H+ -> Agmatine + CO2 | periplasm | 4.1.1.19 | speA [WP_042480944_1] | -
Carbamoyl-phosphate synthase (glutamine-hydrolysing) | 2 ATP + L-Glutamine + H2O + Bicarbonate -> 2 ADP + Carbamoyl phosphate + L-Glutamate + 2 H+ + Phosphate | cytosol | 6.3.5.5 | carB [WP_042480417_1] or carA [WP_042480420_1] or (carB [WP_042480417_1] and carA [WP_042480420_1]) | -

Subsystem: Arginine and proline metabolism